Pathway: Protein processing in endoplasmic reticulum - Anopheles coluzzii
KEGG pathway acoz04141
Organism: Anopheles coluzzii (Eukaryotes > Animals > Insects > Diptera)
Projected from a reference pathway through KEGG orthologs, so not all of it need apply to this organism.
Only part of this genome's gene assignments is listed here.
Class: Genetic Information Processing > Folding, sorting and degradation

The endoplasmic reticulum (ER) is a subcellular organelle where proteins are folded with the help of lumenal chaperones. Newly synthesized peptides enter the ER via the sec61 pore and are glycosylated. Correctly folded proteins are packaged into transport vesicles that shuttle them to the Golgi complex. Misfolded proteins are retained within the ER lumen in complex with molecular chaperones. Proteins that are terminally misfolded bind to BiP and are directed toward degradation through the proteasome in a process called ER-associated degradation (ERAD). Accumulation of misfolded proteins in the ER causes ER stress and activates a signaling pathway called the unfolded protein response (UPR). In certain severe situations, however, the protective mechanisms activated by the UPR are not sufficient to restore normal ER function and cells die by apoptosis.

[Interactions and regulation (reference wiring, genes placed by orthology)]
* Sec13/Sec31 binds Sec23/Sec24CD and Sar1.
* 120955496 [PREB] activates Sar1.
* Ero1L activates Pdi group (Pdi, CaBP1, wbl, prtp).
* 120956022 [BCAP31] binds the complex of l(1)G0320/SsRbeta/Tapdelta + Sec61alpha/Sec61beta/120958508 [SEC61G].
* Svip inhibits Gint3/p47/120957129 [UBXN1_4] and Npl4.
* Svip binds TER94.
* Gint3/p47/120957129 [UBXN1_4] binds TER94.
* Npl4 binds TER94 and Ufd1-like.
* 120952492 [EIF2AK3] activates eIF2alpha by phosphorylation.
* eIF2alpha activates crc.
* wfs1 inhibits Atf6.
* Ire1 activates Xbp1.
* Ask1 activates 120950206 [MAP2K7].
* 120950206 [MAP2K7] activates bsk.

[Genes]
* 120950512: dolichyl-diphosphooligosaccharide---protein glycosyltransferase subunit 4 [K00730]
* alpha-Man-Ia (120949019): LOW QUALITY PROTEIN: mannosyl-oligosaccharide alpha-1,2-mannosidase IA-like [K01230; EC 3.2.1.113]
* Pngl (120948915): peptide-N4-(N-acetyl-beta-glucosaminyl)asparagine amidase [K01456; EC 3.5.1.52]
* 120958433: S-phase kinase-associated protein 1 [K03094]
* eIF2alpha (120956754): translation initiation factor 2 subunit 1 [K03237]
* 120950548: heat shock 70 kDa protein cognate 4 [K03283]
* 120951229: heat shock protein 70 A1-like [K03283]
* 120951254: LOW QUALITY PROTEIN: heat shock protein 70 A1-like [K03283]
* 120951274: heat shock protein 70 A1 [K03283]
* 120951377: heat shock protein 70 A1 [K03283]
* 120951395: heat shock protein 70 A1 [K03283]
* 120951396: heat shock protein 70 A1 [K03283]
* 120951480: heat shock protein 70 A1-like [K03283]
* 120953149: heat shock 70 kDa protein cognate 4-like [K03283]
* Cul1 (120955217): cullin 1 [K03347]
* 120947991: E3 ubiquitin-protein ligase RBX1 [K03868; EC 2.3.2.32]
* 120948687: heat shock protein 83-like [K04079]
* 120948688: heat shock protein 83 [K04079]
* crc (120959921): uncharacterized protein LOC120959921 isoform X1 [K04374]
* Ask1 (120958527): mitogen-activated protein kinase kinase kinase 5 [K04426; EC 2.7.11.25]
* 120950206: mitogen-activated protein kinase kinase 7 [K04431; EC 2.7.12.2]
* bsk (120954773): stress-activated protein kinase JNK isoform X1 [K04440; EC 2.7.11.24]
* Ubqn (120948624): ubiquilin [K04523]
* 120953880: ubiquitin-conjugating enzyme E2 J2 [K04554; EC 2.3.2.23]
* Ubc7 (120953203): ubiquitin-conjugating enzyme E2 G2 [K04555; EC 2.3.2.23]
* park (120950762): E3 ubiquitin-protein ligase parkin [K04556; EC 2.3.2.31]
* Tapdelta (120950298): translocon-associated protein subunit delta [K04571]
* GCS2alpha (120949822): neutral alpha-glucosidase AB [K05546; EC 3.2.1.207]
* eff (120951624): ubiquitin-conjugating enzyme E2 D [K06689; EC 2.3.2.23]
* Stt3A (120951233): dolichyl-diphosphooligosaccharide--protein glycosyltransferase subunit STT3A [K07151; EC 2.4.99.18]
* Stt3B (120961683): dolichyl-diphosphooligosaccharide--protein glycosyltransferase subunit STT3B [K07151; EC 2.4.99.18]
* 120958508: protein transport protein SEC61 subunit gamma and related proteins [K07342]
* S2P (120958553): membrane-bound transcription factor site-2 protease [K07765; EC 3.4.24.85]
* Sar1 (120953934): GTP-binding protein SAR1b [K07953; EC 3.6.5.-]
* 120953673: calnexin [K08054]
* 120948274: protein disulfide-isomerase A3 [K08056; EC 5.3.4.1]
* 120947341: calreticulin [K08057]
* GCS2beta (120961059): protein kinase C substrate 80K-H [K08288]
* S1P (120958494): membrane-bound transcription factor site-1 protease [K08653; EC 3.4.21.112]
* Ire1 (120947230): serine/threonine-protein kinase/endoribonuclease IRE1 [K08852; EC 2.7.11.1, 3.1.26.-]
* 120952492: eukaryotic translation initiation factor 2-alpha kinase 3 [K08860; EC 2.7.11.1]
* Xbp1 (120954740): LOW QUALITY PROTEIN: uncharacterized protein LOC120954740 [K09027]
* Atf6 (120956971): cyclic AMP-dependent transcription factor ATF-6 alpha [K09054]
* Sec61beta (120958524): protein transport protein SEC61 subunit beta [K09481]
* 120955334: heat shock protein 110kDa [K09485]
* Grp170 (120948403): hypoxia up-regulated 1 [K09486]
* Gp93 (120951288): heat shock protein 90kDa beta [K09487]
* Hsc70-3 (120951877): endoplasmic reticulum chaperone BiP [K09490; EC 5.6.1.10]
* Droj2 (120947684): dnaJ homolog subfamily A member 4-like [K09502]
* 120954613: DnaJ homolog subfamily B member 1 [K09507]
* shv (120957969): DnaJ homolog subfamily B member 11 [K09517]
* 120950271: dnaJ homolog subfamily B member 14-like [K09518]
* 120957896: DnaJ homolog subfamily C member 1 [K09521]
* P58IPK (120949351): DnaJ homolog subfamily C member 3 [K09523]
* Csp (120961495): DnaJ homolog subfamily C member 5 [K09525]
* Sec63 (120961522): translocation protein SEC63 [K09540]
* 120951935: protein lethal(2)essential for life-like isoform X1 [K09542]
* 120955847: BCL2-associated athanogene 2 [K09556]
* STUB1 (120957475): STIP1 homology and U-box containing protein 1 [K09561; EC 2.3.2.27]
* 120959785: hsp70-interacting protein [K09562]
* Pdi (120958654): protein disulfide-isomerase A1 [K09580; EC 5.3.4.1]
* CaBP1 (120949051): protein disulfide-isomerase A6 [K09584; EC 5.3.4.1]
* wbl (120953875): endoplasmic reticulum protein 29 [K09586]
* ergic53 (120949697): lectin, mannose-binding 1 [K10080]
* 120949681: lectin, mannose-binding 2 [K10082]
* Edem1 (120957439): ER degradation enhancer, mannosidase alpha-like 2 [K10085]
* Edem2 (120956500): ER degradation enhancer, mannosidase alpha-like 3 [K10086]
* Ube2g1 (120950095): ubiquitin-conjugating enzyme E2 G1 [K10575; EC 2.3.2.23]
* Ube4B (120956396): ubiquitin conjugation factor E4 B [K10597; EC 2.3.2.27]
* sip3 (120947690): E3 ubiquitin-protein ligase synoviolin [K10601; EC 2.3.2.27]
* 120948260: E3 ubiquitin-protein ligase AMFR [K10636; EC 2.3.2.36]
* 120947716: E3 ubiquitin-protein ligase MARCH6 [K10661; EC 2.3.2.27]
* 120953482: E3 ubiquitin-protein ligase RNF5/185 [K10666; EC 2.3.2.27]
* 120951224: UV excision repair protein RAD23 [K10839]
* Ero1L (120952188): ERO1-like protein alpha [K10950; EC 1.8.4.-]
* Sec61alpha (120960240): protein transport protein SEC61 subunit alpha [K10956]
* Der-1 (120957815): Derlin-1 [K11519]
* Uggt (120947226): UDP-glucose:glycoprotein glucosyltransferase [K11718; EC 2.4.1.-]
* Trp1 (120956495): translocation protein SEC62 [K12275]
* 120959068: dolichyl-diphosphooligosaccharide--protein glycosyltransferase subunit 1 [K12666]
* OstDelta (120952563): dolichyl-diphosphooligosaccharide--protein glycosyltransferase subunit 2 [K12667]
* Dad1 (120957899): dolichyl-diphosphooligosaccharide--protein glycosyltransferase subunit DAD1 [K12668]
* Ost48 (120950539): dolichyl-diphosphooligosaccharide--protein glycosyltransferase 48 kDa subunit [K12670]
* l(1)G0320 (120948150): translocon-associated protein subunit alpha [K13249]
* SsRbeta (120951075): translocon-associated protein subunit beta [K13250]
* TER94 (120947853): transitional endoplasmic reticulum ATPase [K13525]
* Yod1 (120948569): ubiquitin thioesterase OTU1 [K13719; EC 3.1.2.-]
* prtp (120952699): thioredoxin domain-containing protein 5 [K13984; EC 5.3.4.1]
* Der-2 (120948107): Derlin-2/3 [K13989]
* alt (120953529): ribosome-binding protein 1 [K14000]
* Sil1 (120951500): nucleotide exchange factor Sil1 [K14001]
* 120955496: prolactin regulatory element-binding protein [K14003]
* Sec13 (120949461): protein transport protein SEC13 [K14004]
* Sec31 (120956362): protein transport protein SEC31 [K14005]
* Sec23 (120951754): protein transport protein SEC23 [K14006]
* Sec24CD (120959485): protein transport protein Sec24D isoform X1 [K14007]
* 120956504: endoplasmic reticulum lectin 1 [K14008]
* 120956022: B-cell receptor-associated protein 31 [K14009]
* TRAM (120956841): translocating chain-associated membrane protein 1 [K14010]
* Gint3 (120950379): UBX domain-containing protein 6 [K14011]
* p47 (120950853): UBX domain-containing protein 1 [K14012]
* Svip (120951636): small VCP/p97-interacting protein [K14014]
* Npl4 (120960983): nuclear protein localization protein 4 [K14015]
* Ufd1-like (120950261): ubiquitin fusion degradation protein 1 [K14016]
* Plap (120956009): phospholipase A-2-activating protein [K14018]
* wfs1 (120949678): wolfamin [K14020]
* Hrd3 (120948319): SEL1 protein [K14026]
* Ostgamma (120957036): tumor suppressor candidate 3 [K19478]
* alpha-Man-Ib (120961362): endoplasmic reticulum mannosyl-oligosaccharide 1,2-alpha-mannosidase isoform X1 [K23741; EC 3.2.1.209]
* 120957129: UBX domain-containing protein 1/4 [K24348]
* 120958642: putative oligosaccharyltransferase complex subunit CG9662 [K26501]
* kud (120961101): transmembrane protein 258 [K26502]
* 120947480: dolichyl-diphosphooligosaccharide--protein glycosyltransferase subunit KCP2 [K28202]
